Organism: Flavobacterium indicum GPTSA100-9 = DSM 17447. Proteins placed by automatic annotation (unreviewed entries).

Sub-pathway: pyridoxine 5'-phosphate from D-erythrose 4-phosphate
Step 3 of 5: phosphoserine transaminase (EC 2.6.1.52). Genes: serC (KQS_09180, H8XUJ2)
  4-(phosphooxy)-L-threonine + 2-oxoglutarate = (R)-3-hydroxy-2-oxo-4-phosphooxybutanoate + L-glutamate [RHEA:16573]
  O-phospho-L-serine + 2-oxoglutarate = 3-phosphooxypyruvate + L-glutamate [RHEA:14329]
Step 5 of 5: pyridoxine 5'-phosphate synthase (EC 2.6.99.2). Genes: pdxJ (KQS_01930, H8XQ84)
  3-amino-2-oxopropyl phosphate + 1-deoxy-D-xylulose 5-phosphate = pyridoxine 5'-phosphate + phosphate + 2 H2O + H(+) [RHEA:15265]

Pathway: pyridoxine 5'-phosphate biosynthesis (cofactor biosynthesis) in Flavobacterium indicum GPTSA100-9 = DSM 17447.
